A KEGG organism pathway
Organism: Enterococcus mundtii (Prokaryotes > Bacteria > Bacilli > Enterococcus)
Projected from a reference pathway through KEGG orthologs, so not all of it need apply to this organism.

Reaction sequence 1:
1. UDP => dUDP. dUDP + Thioredoxin disulfide + H2O <=> Thioredoxin + UDP (R02018, EC 1.17.4.1). Catalysed by ribonucleoside-diphosphate reductase alpha chain: EMQU_2447; ribonucleoside-diphosphate reductase beta chain: nrdF (EMQU_2448).
2. dUDP <=> dUTP. ATP + dUDP <=> ADP + dUTP (R02331, EC 2.7.4.6). Catalysed by nucleoside-diphosphate kinase: EMQU_2168.
3. dUTP => dUMP. dUTP + H2O <=> dUMP + Diphosphate (R02100, EC 3.6.1.23). Catalysed by dUTP diphosphatase: dut (EMQU_2771).
4. dUMP => dTMP. dUMP + 5,10-Methylenetetrahydrofolate <=> Dihydrofolate + dTMP (R02101, EC 2.1.1.45). Catalysed by thymidylate synthase: thyB (EMQU_1095).
5. dTMP => dTDP. ATP + dTMP <=> ADP + dTDP (R02094, EC 2.7.4.9). Catalysed by dTMP kinase: tmk (EMQU_0727).
6. dTDP <=> dTTP. ATP + dTDP <=> ADP + dTTP (R02093, EC 2.7.4.6). Catalysed by nucleoside-diphosphate kinase: EMQU_2168.

Reaction sequence 2:
1. UMP <=> UDP. ATP + UMP <=> ADP + UDP (R00158, EC 2.7.4.22). Catalysed by uridylate kinase: EMQU_1684.
2. UDP <=> UTP. ATP + UDP <=> ADP + UTP (R00156, EC 2.7.4.6). Catalysed by nucleoside-diphosphate kinase: EMQU_2168.
3. UTP => CTP. ATP + UTP + Ammonia <=> ADP + Orthophosphate + CTP (R00571, EC 6.3.4.2). Catalysed by CTP synthase: pyrG (EMQU_0714). Alternatively: ATP + UTP + L-Glutamine + H2O <=> ADP + Orthophosphate + CTP + L-Glutamate (R00573, EC 6.3.4.2). Catalysed by CTP synthase: pyrG.
4. CTP <=> CDP. ATP + CDP <=> ADP + CTP (R00570, EC 2.7.4.6). Catalysed by nucleoside-diphosphate kinase: EMQU_2168.

Reaction sequence 3:
1. ADP => dADP. dADP + Thioredoxin disulfide + H2O <=> Thioredoxin + ADP (R02017, EC 1.17.4.1). Catalysed by ribonucleoside-diphosphate reductase alpha chain: EMQU_2447; ribonucleoside-diphosphate reductase beta chain: nrdF.
2. dADP => dATP. ATP + dADP <=> ADP + dATP (R01137, EC 2.7.4.6). Catalysed by nucleoside-diphosphate kinase: EMQU_2168.
3. New starting compound: GDP => dGDP. dGDP + Thioredoxin disulfide + H2O <=> GDP + Thioredoxin (R02019, EC 1.17.4.1). Catalysed by ribonucleoside-diphosphate reductase alpha chain: EMQU_2447; ribonucleoside-diphosphate reductase beta chain: nrdF.
4. dGDP => dGTP. ATP + dGDP <=> ADP + dGTP (R01857, EC 2.7.4.6). Catalysed by nucleoside-diphosphate kinase: EMQU_2168.
5. New starting compound: CDP => dCDP. dCDP + Thioredoxin disulfide + H2O <=> Thioredoxin + CDP (R02024, EC 1.17.4.1). Catalysed by ribonucleoside-diphosphate reductase alpha chain: EMQU_2447; ribonucleoside-diphosphate reductase beta chain: nrdF.
6. dCDP <=> dCTP. ATP + dCDP <=> ADP + dCTP (R02326, EC 2.7.4.6). Catalysed by nucleoside-diphosphate kinase: EMQU_2168.
7. New starting compound: UDP => dUDP. Reaction R02018 (EMQU_2447, nrdF), as in step 1 of reaction sequence 1.
8. dUDP <=> dUTP. Reaction R02331 (EMQU_2168), as in step 2 of reaction sequence 1.

Reaction sequence 4:
1. L-Glutamine => Carbamoyl phosphate. 2 ATP + L-Glutamine + HCO3- + H2O <=> 2 ADP + Orthophosphate + L-Glutamate + Carbamoyl phosphate (R00575, EC 6.3.5.5). Catalysed by carbamoyl-phosphate synthase large subunit: carB (EMQU_1341); carbamoyl-phosphate synthase small subunit: carA (EMQU_1340).
2. Carbamoyl phosphate => N-Carbamoyl-L-aspartate. Carbamoyl phosphate + L-Aspartate <=> Orthophosphate + N-Carbamoyl-L-aspartate (R01397, EC 2.1.3.2). Catalysed by aspartate carbamoyltransferase catalytic subunit: pyrB (EMQU_1338).
3. N-Carbamoyl-L-aspartate <=> (S)-Dihydroorotate. (S)-Dihydroorotate + H2O <=> N-Carbamoyl-L-aspartate (R01993, EC 3.5.2.3). Catalysed by dihydroorotase: pyrC (EMQU_1339), EMQU_2181.
4. (S)-Dihydroorotate <=> Orotate. (S)-Dihydroorotate + Fumarate <=> Orotate + Succinate (R01867, EC 1.3.98.1). Catalysed by dihydroorotate dehydrogenase (fumarate): pyrDA (EMQU_1428). Alternatively: (S)-Dihydroorotate + NAD+ <=> Orotate + H+ + NADH (R01869, EC 1.3.1.14). Catalysed by dihydroorotate dehydrogenase electron transfer subunit: pyrK (EMQU_1342); dihydroorotate dehydrogenase (NAD+) catalytic subunit: EMQU_1343.
5. Orotate + 5-Phospho-alpha-D-ribose 1-diphosphate <=> Orotidine 5'-phosphate. Orotidine 5'-phosphate + Diphosphate <=> Orotate + 5-Phospho-alpha-D-ribose 1-diphosphate (R01870, EC 2.4.2.10). Catalysed by orotate phosphoribosyltransferase: pyrE (EMQU_1345).
6. Orotidine 5'-phosphate => UMP. Orotidine 5'-phosphate <=> UMP + CO2 (R00965, EC 4.1.1.23). Catalysed by orotidine-5'-phosphate decarboxylase: EMQU_1344.

Further reactions:
Uracil => UMP. UMP + Diphosphate <=> Uracil + 5-Phospho-alpha-D-ribose 1-diphosphate (R00966, EC 2.4.2.9). Catalysed by uracil phosphoribosyltransferase: upp (EMQU_2349); pyrimidine operon attenuation protein / uracil phosphoribosyltransferase: pyrR (EMQU_1336).
Uridine => UMP. ATP + Uridine <=> ADP + UMP (R00964, EC 2.7.1.48). Catalysed by uridine kinase: udk (EMQU_0198).
Uridine => UMP. UTP + Uridine <=> UDP + UMP (R00967). Catalysed by uridine kinase: udk.
Uridine => UMP. GTP + Uridine <=> GDP + UMP (R00968, EC 2.7.1.48). Catalysed by uridine kinase: udk.
Uridine => UMP. ITP + Uridine <=> IDP + UMP (R00970). Catalysed by uridine kinase: udk.
Uridine <=> Uracil. Uridine + Orthophosphate <=> Uracil + alpha-D-Ribose 1-phosphate (R01876, EC 2.4.2.2). Catalysed by pyrimidine-nucleoside phosphorylase: pdp (EMQU_0064).
Uridine => UMP. dGTP + Uridine <=> dGDP + UMP (R01880). Catalysed by uridine kinase: udk.
Uridine => UMP. dTTP + Uridine <=> dTDP + UMP (R02097). Catalysed by uridine kinase: udk.
Uridine => UMP. dCTP + Uridine <=> dCDP + UMP (R02327). Catalysed by uridine kinase: udk.
Uridine => UMP. dUTP + Uridine <=> dUDP + UMP (R02332). Catalysed by uridine kinase: udk.
dUMP => dUDP. ATP + dUMP <=> ADP + dUDP (R02098, EC 2.7.4.9). Catalysed by dTMP kinase: tmk.
Deoxyuridine => dUMP. ATP + Deoxyuridine <=> ADP + dUMP (R02099, EC 2.7.1.21). Catalysed by thymidine kinase: tdk2 (EMQU_2355).
Deoxyuridine <=> Uracil. Deoxyuridine + Orthophosphate <=> Uracil + 2-Deoxy-D-ribose 1-phosphate (R02484, EC 2.4.2.2). Catalysed by pyrimidine-nucleoside phosphorylase: pdp.
Thymidine => dTMP. ATP + Thymidine <=> ADP + dTMP (R01567, EC 2.7.1.21). Catalysed by thymidine kinase: tdk2.
Thymidine <=> Thymine + 2-Deoxy-D-ribose 1-phosphate. Thymidine + Orthophosphate <=> Thymine + 2-Deoxy-D-ribose 1-phosphate (R01570, EC 2.4.2.2). Catalysed by pyrimidine-nucleoside phosphorylase: pdp.
dTTP => dTMP. dTTP + H2O <=> dTMP + Diphosphate (R11323, EC 3.6.1.-). Catalysed by nucleoside triphosphate pyrophosphatase: EMQU_0163.
UTP => UMP. UTP + H2O <=> UMP + Diphosphate (R00662, EC 3.6.1.-). Catalysed by nucleoside triphosphate pyrophosphatase: EMQU_0163.
UTP => dUTP. UTP + Formate <=> dUTP + CO2 + H2O (R11635, EC 1.1.98.6). Catalysed by ribonucleoside-triphosphate reductase (formate): nrdD (EMQU_0738).
CTP => CMP. CTP + H2O <=> CMP + Diphosphate (R00515, EC 3.6.1.-). Catalysed by nucleoside triphosphate pyrophosphatase: EMQU_0163.
Cytosine <=> Cytidine. Cytidine + Orthophosphate <=> Cytosine + alpha-D-Ribose 1-phosphate (R02296, EC 2.4.2.2). Catalysed by pyrimidine-nucleoside phosphorylase: pdp.
Cytidine => CMP. ATP + Cytidine <=> ADP + CMP (R00513, EC 2.7.1.48). Catalysed by uridine kinase: udk.
Cytidine => CMP. UTP + Cytidine <=> UDP + CMP (R00516). Catalysed by uridine kinase: udk.
CMP <=> CDP. ATP + CMP <=> ADP + CDP (R00512, EC 2.7.4.25). Catalysed by CMP/dCMP kinase: EMQU_1081.
dCMP => dUMP. dCMP + H2O <=> dUMP + Ammonia (R01663, EC 3.5.4.12). Catalysed by dCMP deaminase: EMQU_1199.
dCMP <=> dCDP. ATP + dCMP <=> ADP + dCDP (R01665, EC 2.7.4.25). Catalysed by CMP/dCMP kinase: EMQU_1081.
2'-Deoxy-5-hydroxymethylcytidine-5'-diphosphate => 2'-Deoxy-5-hydroxymethylcytidine-5'-triphosphate. 2'-Deoxy-5-hydroxymethylcytidine-5'-diphosphate + ATP <=> 2'-Deoxy-5-hydroxymethylcytidine-5'-triphosphate + ADP (R00139, EC 2.7.4.6). Catalysed by nucleoside-diphosphate kinase: EMQU_2168.
Deoxycytidine => Deoxyuridine. Deoxycytidine + H2O <=> Deoxyuridine + Ammonia (R02485, EC 3.5.4.5). Catalysed by cytidine deaminase: EMQU_0066.
Cytidine => CMP. GTP + Cytidine <=> GDP + CMP (R00517, EC 2.7.1.48). Catalysed by uridine kinase: udk.
Cytidine => CMP. dATP + Cytidine <=> dADP + CMP (R01548). Catalysed by uridine kinase: udk.
Cytidine => Uridine. Cytidine + H2O <=> Uridine + Ammonia (R01878, EC 3.5.4.5). Catalysed by cytidine deaminase: EMQU_0066.
Cytidine => CMP. dGTP + Cytidine <=> dGDP + CMP (R02091). Catalysed by uridine kinase: udk.
Cytidine => CMP. dCTP + Cytidine <=> dCDP + CMP (R02371). Catalysed by uridine kinase: udk.
Cytidine => CMP. dUTP + Cytidine <=> dUDP + CMP (R02372). Catalysed by uridine kinase: udk.
CTP => dCTP. CTP + Formate <=> dCTP + CO2 + H2O (R11636, EC 1.1.98.6). Catalysed by ribonucleoside-triphosphate reductase (formate): nrdD.
2',3'-Cyclic UMP => 3'-UMP. 2',3'-Cyclic UMP + H2O <=> 3'-UMP (R03538, EC 3.1.4.16). Catalysed by 2',3'-cyclic-nucleotide 2'-phosphodiesterase / 3'-nucleotidase: EMQU_1468; 2',3'-cyclic-nucleotide 2'-phosphodiesterase: EMQU_0159.
3'-UMP => Uridine. 3'-UMP + H2O <=> Uridine + Orthophosphate (R01877, EC 3.1.3.6). Catalysed by 2',3'-cyclic-nucleotide 2'-phosphodiesterase / 3'-nucleotidase: EMQU_1468.
2',3'-Cyclic CMP => 3'-CMP. 2',3'-Cyclic CMP + H2O <=> 3'-CMP (R03929, EC 3.1.4.16). Catalysed by 2',3'-cyclic-nucleotide 2'-phosphodiesterase / 3'-nucleotidase: EMQU_1468; 2',3'-cyclic-nucleotide 2'-phosphodiesterase: EMQU_0159.
3'-CMP => Cytidine. 3'-CMP + H2O <=> Cytidine + Orthophosphate (R02370, EC 3.1.3.6). Catalysed by 2',3'-cyclic-nucleotide 2'-phosphodiesterase / 3'-nucleotidase: EMQU_1468.

The pathway described above: Pyrimidine metabolism - Enterococcus mundtii
KEGG pathway emu00240
Class: Metabolism > Nucleotide metabolism

Modules complete in this genome:
Pyrimidine ribonucleotide biosynthesis, UMP => UDP/UTP,CDP/CTP (M00052)
Deoxyribonucleotide biosynthesis, ADP/GDP/CDP/UDP => dATP/dGTP/dCTP/dUTP (M00053)
Pyrimidine deoxyribonucleotide biosynthesis, UDP => dTTP (M00938)
